A KEGG organism pathway
Organism: Sphingomonas xanthus (Prokaryotes > Bacteria > Alphaproteobacteria > Sphingomonas)
Projected from a reference pathway through KEGG orthologs, so not all of it need apply to this organism.

[Reactions]
  L-Asparagine => L-Aspartate. L-Asparagine + H2O <=> L-Aspartate + Ammonia (R00485, EC 3.5.1.1). Catalysed by L-asparaginase / beta-aspartyl-peptidase: FMM02_06420.
  3-Cyano-L-alanine => gamma-Glutamyl-beta-cyanoalanine. 3-Cyano-L-alanine + L-Glutamate <=> gamma-Glutamyl-beta-cyanoalanine + H2O (R03970, EC 2.3.2.2). Catalysed by gamma-glutamyltranspeptidase / glutathione hydrolase: FMM02_05280.
  3-Aminopropiononitrile => gamma-Glutamyl-beta-aminopropiononitrile. 3-Aminopropiononitrile + L-Glutamate <=> gamma-Glutamyl-beta-aminopropiononitrile + H2O (R03971, EC 2.3.2.2). Catalysed by gamma-glutamyltranspeptidase / glutathione hydrolase: FMM02_05280.
  Glycine <=> L-Serine. 5,10-Methylenetetrahydrofolate + Glycine + H2O <=> Tetrahydrofolate + L-Serine (R00945, EC 2.1.2.1). Catalysed by glycine hydroxymethyltransferase: FMM02_09675.

The pathway described above: Cyanoamino acid metabolism - Sphingomonas xanthus
KEGG pathway sxa00460
Class: Metabolism > Metabolism of other amino acids
